A KEGG organism pathway
Organism: Halobacteroides halobius (Prokaryotes > Bacteria > Clostridia > Halobacteroides)
The steps and any description are KEGG's general ones. This genome's genes are matched to them by orthology.
Only part of this genome's gene assignments is listed here.

[Interactions and regulation (reference wiring, genes placed by orthology)]
Halha_2425 [lpxA] activates KDO2-lipid A.

[Genes]
Halha_2425: acyl-(acyl-carrier-protein)--UDP-N-acetylglucosamine O-acyltransferase [K00677; EC 2.3.1.129]
Halha_0492: N-acetylmuramoyl-L-alanine amidase [K01448; EC 3.5.1.28]
Halha_0493: N-acetylmuramoyl-L-alanine amidase [K01448; EC 3.5.1.28]
Halha_0712: N-acetylmuramoyl-L-alanine amidase [K01448; EC 3.5.1.28]
Halha_1521: trypsin-like serine protease with C-terminal PDZ domain [K04771; EC 3.4.21.107]
Halha_2567: trypsin-like serine protease with C-terminal PDZ domain [K04771; EC 3.4.21.107]
Halha_1578: outer membrane protein [K12340]

This pathway is Cationic antimicrobial peptide (CAMP) resistance - Halobacteroides halobius.
KEGG pathway hhl01503
Class: Human Diseases > Drug resistance: antimicrobial
